Purine metabolism - Sulfitobacter alexandrii
KEGG pathway suam00230
Organism: Sulfitobacter alexandrii (Prokaryotes > Bacteria > Alphaproteobacteria > Sulfitobacter)
Derived from the reference map by orthology, which does not show that the pathway is active here.
Class: Metabolism > Nucleotide metabolism

De novo purine biosynthesis, PRPP + glutamine => IMP (module M00048, complete in this genome):
1. 5-Phospho-alpha-D-ribose 1-diphosphate + L-Glutamine => 5-Phosphoribosylamine. 5-Phosphoribosylamine + Diphosphate + L-Glutamate <=> L-Glutamine + 5-Phospho-alpha-D-ribose 1-diphosphate + H2O (R01072, EC 2.4.2.14). Catalysed by amidophosphoribosyltransferase: BOO69_11095.
2. 5-Phosphoribosylamine => 5'-Phosphoribosylglycinamide. ATP + 5-Phosphoribosylamine + Glycine <=> ADP + Orthophosphate + 5'-Phosphoribosylglycinamide (R04144, EC 6.3.4.13). Catalysed by phosphoribosylamine---glycine ligase: BOO69_05875.
3. 5'-Phosphoribosylglycinamide => 5'-Phosphoribosyl-N-formylglycinamide. 10-Formyltetrahydrofolate + 5'-Phosphoribosylglycinamide <=> Tetrahydrofolate + 5'-Phosphoribosyl-N-formylglycinamide (R04325, EC 2.1.2.2). Catalysed by phosphoribosylglycinamide formyltransferase 1: BOO69_07410.
4. 5'-Phosphoribosyl-N-formylglycinamide => 2-(Formamido)-N1-(5'-phosphoribosyl)acetamidine. ATP + 5'-Phosphoribosyl-N-formylglycinamide + L-Glutamine + H2O <=> ADP + Orthophosphate + 2-(Formamido)-N1-(5'-phosphoribosyl)acetamidine + L-Glutamate (R04463, EC 6.3.5.3). Catalysed by phosphoribosylformylglycinamidine synthase subunit PurS: BOO69_07485; phosphoribosylformylglycinamidine synthase subunit PurQ / glutaminase: BOO69_07495; phosphoribosylformylglycinamidine synthase subunit PurL: BOO69_06810.
5. 2-(Formamido)-N1-(5'-phosphoribosyl)acetamidine => Aminoimidazole ribotide. ATP + 2-(Formamido)-N1-(5'-phosphoribosyl)acetamidine <=> ADP + Orthophosphate + Aminoimidazole ribotide (R04208, EC 6.3.3.1). Catalysed by phosphoribosylformylglycinamidine cyclo-ligase: BOO69_07405.
6. Aminoimidazole ribotide => 5-Carboxyamino-1-(5-phospho-D-ribosyl)imidazole. ATP + Aminoimidazole ribotide + HCO3- <=> ADP + Orthophosphate + 5-Carboxyamino-1-(5-phospho-D-ribosyl)imidazole (R07404, EC 6.3.4.18). Catalysed by 5-(carboxyamino)imidazole ribonucleotide synthase: BOO69_04055.
7. 5-Carboxyamino-1-(5-phospho-D-ribosyl)imidazole <=> 1-(5-Phospho-D-ribosyl)-5-amino-4-imidazolecarboxylate (R07405, EC 5.4.99.18). Catalysed by 5-(carboxyamino)imidazole ribonucleotide mutase: BOO69_04060.
8. 1-(5-Phospho-D-ribosyl)-5-amino-4-imidazolecarboxylate <=> 1-(5'-Phosphoribosyl)-5-amino-4-(N-succinocarboxamide)-imidazole. ATP + 1-(5-Phospho-D-ribosyl)-5-amino-4-imidazolecarboxylate + L-Aspartate <=> ADP + Orthophosphate + 1-(5'-Phosphoribosyl)-5-amino-4-(N-succinocarboxamide)-imidazole (R04591, EC 6.3.2.6). Catalysed by phosphoribosylaminoimidazole-succinocarboxamide synthase: BOO69_07480.
9. 1-(5'-Phosphoribosyl)-5-amino-4-(N-succinocarboxamide)-imidazole <=> 1-(5'-Phosphoribosyl)-5-amino-4-imidazolecarboxamide. 1-(5'-Phosphoribosyl)-5-amino-4-(N-succinocarboxamide)-imidazole <=> Fumarate + 1-(5'-Phosphoribosyl)-5-amino-4-imidazolecarboxamide (R04559, EC 4.3.2.2). Catalysed by adenylosuccinate lyase: BOO69_11440.
10. 1-(5'-Phosphoribosyl)-5-amino-4-imidazolecarboxamide => 1-(5'-Phosphoribosyl)-5-formamido-4-imidazolecarboxamide. 10-Formyltetrahydrofolate + 1-(5'-Phosphoribosyl)-5-amino-4-imidazolecarboxamide <=> Tetrahydrofolate + 1-(5'-Phosphoribosyl)-5-formamido-4-imidazolecarboxamide (R04560, EC 2.1.2.3). Catalysed by phosphoribosylaminoimidazolecarboxamide formyltransferase / IMP cyclohydrolase: BOO69_16420.
11. 1-(5'-Phosphoribosyl)-5-formamido-4-imidazolecarboxamide <=> IMP. IMP + H2O <=> 1-(5'-Phosphoribosyl)-5-formamido-4-imidazolecarboxamide (R01127, EC 3.5.4.10). Catalysed by phosphoribosylaminoimidazolecarboxamide formyltransferase / IMP cyclohydrolase: BOO69_16420.

Adenine ribonucleotide degradation, AMP => Urate (module M00958, complete in this genome):
1. AMP => IMP. Reaction R00181. No gene is listed for this step.
2. IMP => Inosine. IMP + H2O <=> Inosine + Orthophosphate (R01126, EC 3.1.3.5). Catalysed by 5'/3'-nucleotidase: BOO69_11115; 5'-nucleotidase / UDP-sugar diphosphatase: BOO69_04430.
3. From the substrate of step 1: AMP => Adenosine. AMP + H2O <=> Adenosine + Orthophosphate (R00183, EC 3.1.3.5). Catalysed by 5'/3'-nucleotidase: BOO69_11115; 5'-nucleotidase / UDP-sugar diphosphatase: BOO69_04430.
4. Adenosine => Inosine. Adenosine + H2O <=> Inosine + Ammonia (R01560, EC 3.5.4.4). Catalysed by purine-nucleoside/S-methyl-5'-thioadenosine phosphorylase / adenosine deaminase: BOO69_04120.
5. Inosine <=> Hypoxanthine. Inosine + Orthophosphate <=> Hypoxanthine + alpha-D-Ribose 1-phosphate (R01863, EC 2.4.2.1). Catalysed by purine-nucleoside phosphorylase: BOO69_13605; purine-nucleoside/S-methyl-5'-thioadenosine phosphorylase / adenosine deaminase: BOO69_04120.
6. Hypoxanthine => Xanthine. Hypoxanthine + NAD+ + H2O <=> Xanthine + NADH + H+ (R01768, EC 1.17.1.4). Catalysed by xanthine dehydrogenase YagR molybdenum-binding subunit: BOO69_19105; xanthine dehydrogenase YagS FAD-binding subunit: BOO69_19100; xanthine dehydrogenase small subunit: BOO69_13965; xanthine dehydrogenase large subunit: BOO69_13970.
7. Xanthine => Urate. Xanthine + NAD+ + H2O <=> Urate + NADH + H+ (R02103, EC 1.17.1.4). Catalysed by xanthine dehydrogenase YagR molybdenum-binding subunit: BOO69_19105; xanthine dehydrogenase YagS FAD-binding subunit: BOO69_19100; xanthine dehydrogenase small subunit: BOO69_13965; xanthine dehydrogenase large subunit: BOO69_13970.

Guanine ribonucleotide biosynthesis, IMP => GDP,GTP (module M00050, complete in this genome):
1. IMP => Xanthosine 5'-phosphate. IMP + NAD+ + H2O <=> Xanthosine 5'-phosphate + NADH + H+ (R01130, EC 1.1.1.205). Catalysed by IMP dehydrogenase: BOO69_08000.
2. Xanthosine 5'-phosphate => GMP. ATP + Xanthosine 5'-phosphate + Ammonia <=> AMP + Diphosphate + GMP (R01230, EC 6.3.5.2). Catalysed by GMP synthase (glutamine-hydrolysing): BOO69_07645. Alternatively: ATP + Xanthosine 5'-phosphate + L-Glutamine + H2O <=> AMP + Diphosphate + GMP + L-Glutamate (R01231, EC 6.3.5.2). Catalysed by GMP synthase (glutamine-hydrolysing): BOO69_07645.
3. GMP <=> GDP. ATP + GMP <=> ADP + GDP (R00332, EC 2.7.4.8). Catalysed by guanylate kinase: BOO69_08575.
4. GDP <=> GTP. ATP + GDP <=> ADP + GTP (R00330, EC 2.7.4.6). Catalysed by nucleoside-diphosphate kinase: BOO69_09960.

Adenine ribonucleotide biosynthesis, IMP => ADP,ATP (module M00049, complete in this genome):
1. IMP => N6-(1,2-Dicarboxyethyl)-AMP. GTP + IMP + L-Aspartate <=> GDP + Orthophosphate + N6-(1,2-Dicarboxyethyl)-AMP (R01135, EC 6.3.4.4). Catalysed by adenylosuccinate synthase: BOO69_05605.
2. N6-(1,2-Dicarboxyethyl)-AMP => AMP. N6-(1,2-Dicarboxyethyl)-AMP <=> Fumarate + AMP (R01083, EC 4.3.2.2). Catalysed by adenylosuccinate lyase: BOO69_11440.
3. AMP <=> ADP. ATP + AMP <=> 2 ADP (R00127, EC 2.7.4.3). Catalysed by adenylate kinase: BOO69_02105.
4. ADP <=> ATP. ATP + NDP <=> ADP + Nucleoside triphosphate (R00331, EC 2.7.4.6). Catalysed by nucleoside-diphosphate kinase: BOO69_09960.

Guanine ribonucleotide degradation, GMP => Urate (module M00959, complete in this genome):
1. GMP => Guanosine. GMP + H2O <=> Guanosine + Orthophosphate (R01227, EC 3.1.3.5). Catalysed by 5'/3'-nucleotidase: BOO69_11115; 5'-nucleotidase / UDP-sugar diphosphatase: BOO69_04430.
2. Guanosine <=> Guanine. Guanosine + Orthophosphate <=> Guanine + alpha-D-Ribose 1-phosphate (R02147, EC 2.4.2.1). Catalysed by purine-nucleoside phosphorylase: BOO69_13605; purine-nucleoside/S-methyl-5'-thioadenosine phosphorylase / adenosine deaminase: BOO69_04120.
3. Guanine => Xanthine. Guanine + H2O <=> Xanthine + Ammonia (R01676, EC 3.5.4.3). Catalysed by guanine deaminase: BOO69_05010.
4. Xanthine => Urate. Reaction R02103 (BOO69_19105, BOO69_19100, BOO69_13965, BOO69_13970), as in step 7 of module M00958.

Deoxyribonucleotide biosynthesis, ADP/GDP/CDP/UDP => dATP/dGTP/dCTP/dUTP (module M00053, partly present):
1. ADP => dADP. dADP + Thioredoxin disulfide + H2O <=> Thioredoxin + ADP (R02017, EC 1.17.4.1). Catalysed by ribonucleoside-diphosphate reductase alpha chain: BOO69_10350, BOO69_13910.
2. dADP <=> dATP. ATP + dADP <=> ADP + dATP (R01137, EC 2.7.4.6). Catalysed by nucleoside-diphosphate kinase: BOO69_09960.
3. New starting compound: GDP => dGDP. dGDP + Thioredoxin disulfide + H2O <=> GDP + Thioredoxin (R02019, EC 1.17.4.1). Catalysed by ribonucleoside-diphosphate reductase alpha chain: BOO69_10350, BOO69_13910.
4. dGDP <=> dGTP. ATP + dGDP <=> ADP + dGTP (R01857, EC 2.7.4.6). Catalysed by nucleoside-diphosphate kinase: BOO69_09960.
5. New starting compound: CDP => dCDP. dCDP + Thioredoxin disulfide + H2O <=> Thioredoxin + CDP (R02024, EC 1.17.4.1). Catalysed by ribonucleoside-diphosphate reductase alpha chain: BOO69_10350, BOO69_13910.
6. dCDP => dCTP. ATP + dCDP <=> ADP + dCTP (R02326, EC 2.7.4.6). Catalysed by nucleoside-diphosphate kinase: BOO69_09960.
7. New starting compound: UDP => dUDP. dUDP + Thioredoxin disulfide + H2O <=> Thioredoxin + UDP (R02018, EC 1.17.4.1). Catalysed by ribonucleoside-diphosphate reductase alpha chain: BOO69_10350, BOO69_13910.
8. dUDP => dUTP. ATP + dUDP <=> ADP + dUTP (R02331, EC 2.7.4.6). Catalysed by nucleoside-diphosphate kinase: BOO69_09960.

Further reactions:
5-Hydroxyisourate => 5-Hydroxy-2-oxo-4-ureido-2,5-dihydro-1H-imidazole-5-carboxylate. 5-Hydroxyisourate + H2O <=> 5-Hydroxy-2-oxo-4-ureido-2,5-dihydro-1H-imidazole-5-carboxylate (R06601, EC 3.5.2.17). Catalysed by 5-hydroxyisourate hydrolase: BOO69_16350.
(S)-Allantoin <=> Allantoate. (S)-Allantoin + H2O <=> Allantoate (R02425, EC 3.5.2.5). Catalysed by allantoinase: BOO69_16345.
D-Ribose 5-phosphate => 5-Phospho-alpha-D-ribose 1-diphosphate. ATP + D-Ribose 5-phosphate <=> AMP + 5-Phospho-alpha-D-ribose 1-diphosphate (R01049, EC 2.7.6.1). Catalysed by ribose-phosphate pyrophosphokinase: BOO69_03970.
1-(5'-Phosphoribosyl)-5-amino-4-imidazolecarboxamide <=> 5-Amino-4-imidazolecarboxyamide. 1-(5'-Phosphoribosyl)-5-amino-4-imidazolecarboxamide + Diphosphate <=> 5-Amino-4-imidazolecarboxyamide + 5-Phospho-alpha-D-ribose 1-diphosphate (R04378, EC 2.4.2.7). Catalysed by adenine phosphoribosyltransferase: BOO69_12780.
AMP => Adenine. AMP + H2O <=> Adenine + D-Ribose 5-phosphate (R00182, EC 3.2.2.4). Catalysed by AMP nucleosidase: BOO69_00420.
Adenine => Hypoxanthine. Adenine + H2O <=> Hypoxanthine + Ammonia (R01244, EC 3.5.4.2). Catalysed by adenine deaminase: BOO69_00415.
Hypoxanthine => IMP. IMP + Diphosphate <=> Hypoxanthine + 5-Phospho-alpha-D-ribose 1-diphosphate (R01132, EC 2.4.2.8). Catalysed by hypoxanthine phosphoribosyltransferase: BOO69_07690.
Adenine <=> Deoxyadenosine. Deoxyadenosine + Orthophosphate <=> Adenine + 2-Deoxy-D-ribose 1-phosphate (R02557, EC 2.4.2.1). Catalysed by purine-nucleoside phosphorylase: BOO69_13605.
dAMP <=> dADP. ATP + dAMP <=> ADP + dADP (R01547, EC 2.7.4.3). Catalysed by adenylate kinase: BOO69_02105.
dAMP <=> Deoxyadenosine. dAMP + H2O <=> Deoxyadenosine + Orthophosphate (R02088, EC 3.1.3.5, 3.1.3.89). Catalysed by 5'/3'-nucleotidase: BOO69_11115; 5'-nucleotidase: BOO69_17860; 5'-nucleotidase / UDP-sugar diphosphatase: BOO69_04430.
Deoxyinosine <=> Hypoxanthine. Deoxyinosine + Orthophosphate <=> Hypoxanthine + 2-Deoxy-D-ribose 1-phosphate (R02748, EC 2.4.2.1). Catalysed by purine-nucleoside phosphorylase: BOO69_13605.
AMP <=> Adenine. AMP + Diphosphate <=> Adenine + 5-Phospho-alpha-D-ribose 1-diphosphate (R00190, EC 2.4.2.7). Catalysed by adenine phosphoribosyltransferase: BOO69_12780.
Adenosine <=> Adenine. Adenosine + Orthophosphate <=> Adenine + alpha-D-Ribose 1-phosphate (R01561, EC 2.4.2.1). Catalysed by purine-nucleoside phosphorylase: BOO69_13605; purine-nucleoside/S-methyl-5'-thioadenosine phosphorylase / adenosine deaminase: BOO69_04120.
Xanthine => Xanthosine 5'-phosphate. Xanthosine 5'-phosphate + Diphosphate <=> Xanthine + 5-Phospho-alpha-D-ribose 1-diphosphate (R02142, EC 2.4.2.22, 2.4.2.8). Catalysed by hypoxanthine phosphoribosyltransferase: BOO69_07690; xanthine phosphoribosyltransferase: BOO69_10385.
Xanthosine 5'-phosphate => Xanthosine. Xanthosine 5'-phosphate + H2O <=> Xanthosine + Orthophosphate (R02719, EC 3.1.3.5). Catalysed by 5'/3'-nucleotidase: BOO69_11115; 5'-nucleotidase / UDP-sugar diphosphatase: BOO69_04430.
Xanthosine <=> Xanthine. Xanthosine + Orthophosphate <=> Xanthine + alpha-D-Ribose 1-phosphate (R02297, EC 2.4.2.1). Catalysed by purine-nucleoside phosphorylase: BOO69_13605.
(S)-Allantoin <=> (R)(-)-Allantoin (R03925, EC 5.1.99.3). Catalysed by allantoin racemase: BOO69_18590.
(S)-Ureidoglycine => (S)-Ureidoglycolate. (S)-Ureidoglycine + H2O <=> (S)-Ureidoglycolate + Ammonia (R05554, EC 3.5.3.26). Catalysed by (S)-ureidoglycine aminohydrolase: BOO69_16340.
(S)-Ureidoglycolate <=> Urea + Glyoxylate. (S)-Ureidoglycolate <=> Glyoxylate + Urea (R00776, EC 4.3.2.3). Catalysed by ureidoglycolate lyase: BOO69_16335.
Urea => HCO3- + Ammonia. Urea + 2 H2O <=> HCO3- + 2 Ammonia (R13420, EC 3.5.1.5). Catalysed by urease subunit alpha: BOO69_09925; urease subunit beta: BOO69_09930; urease subunit gamma: BOO69_09940.
ATP => AMP. ATP + H2O <=> AMP + Diphosphate (R00087, EC 3.6.1.9). Catalysed by nucleoside triphosphate diphosphatase: BOO69_10070.
ATP => 3',5'-Cyclic AMP. ATP <=> 3',5'-Cyclic AMP + Diphosphate (R00089, EC 4.6.1.1). Catalysed by adenylate cyclase: BOO69_04095, BOO69_04230, BOO69_08990.
3',5'-Cyclic AMP => AMP. 3',5'-Cyclic AMP + H2O <=> AMP (R00191, EC 3.1.4.53). Catalysed by 3',5'-cyclic-AMP phosphodiesterase: BOO69_18955.
Guanine => GMP. GMP + Diphosphate <=> Guanine + 5-Phospho-alpha-D-ribose 1-diphosphate (R01229, EC 2.4.2.22, 2.4.2.8). Catalysed by hypoxanthine phosphoribosyltransferase: BOO69_07690; xanthine phosphoribosyltransferase: BOO69_10385.
dGTP => dGMP. dGTP + H2O <=> dGMP + Diphosphate (R01855, EC 3.6.1.-). Catalysed by XTP/dITP diphosphohydrolase: BOO69_18030.
dGMP <=> Deoxyguanosine. dGMP + H2O <=> Deoxyguanosine + Orthophosphate (R01968, EC 3.1.3.5, 3.1.3.89). Catalysed by 5'/3'-nucleotidase: BOO69_11115; 5'-nucleotidase: BOO69_17860; 5'-nucleotidase / UDP-sugar diphosphatase: BOO69_04430.
dGMP <=> dGDP. ATP + dGMP <=> ADP + dGDP (R02090, EC 2.7.4.8). Catalysed by guanylate kinase: BOO69_08575.
N6-Succino-2-amino-2'-deoxyadenylate => dZMP. N6-Succino-2-amino-2'-deoxyadenylate <=> dZMP + Fumarate (R12851, EC 4.3.2.2). Catalysed by adenylosuccinate lyase: BOO69_11440.
dZMP => dZDP. dZMP + ATP <=> dZDP + ADP (R12852, EC 2.7.4.8). Catalysed by guanylate kinase: BOO69_08575.
dZDP => dZTP. dZDP + ATP <=> dZTP + ADP (R12853, EC 2.7.4.6). Catalysed by nucleoside-diphosphate kinase: BOO69_09960.
Deoxyguanosine <=> Guanine. Deoxyguanosine + Orthophosphate <=> Guanine + 2-Deoxy-D-ribose 1-phosphate (R01969, EC 2.4.2.1). Catalysed by purine-nucleoside phosphorylase: BOO69_13605.
dGTP => Deoxyguanosine. dGTP + H2O <=> Deoxyguanosine + Triphosphate (R01856, EC 3.1.5.1). Catalysed by dGTPase: BOO69_10260.
GTP => GMP. GTP + H2O <=> GMP + Diphosphate (R00426, EC 3.6.1.9). Catalysed by nucleoside triphosphate diphosphatase: BOO69_10070.
GTP => Guanosine 3'-diphosphate 5'-triphosphate. ATP + GTP <=> AMP + Guanosine 3'-diphosphate 5'-triphosphate (R00429, EC 2.7.6.5). Catalysed by GTP diphosphokinase / guanosine-3',5'-bis(diphosphate) 3'-diphosphatase: BOO69_01665.
Guanosine 3'-diphosphate 5'-triphosphate <=> Guanosine 3',5'-bis(diphosphate). Guanosine 3'-diphosphate 5'-triphosphate + H2O <=> Guanosine 3',5'-bis(diphosphate) + Orthophosphate (R03409, EC 3.6.1.11, 3.6.1.40). Catalysed by exopolyphosphatase / guanosine-5'-triphosphate,3'-diphosphate pyrophosphatase: BOO69_05195, BOO69_08755.
Guanosine 3',5'-bis(diphosphate) <=> GDP. Guanosine 3',5'-bis(diphosphate) + H2O <=> GDP + Diphosphate (R00336, EC 3.1.7.2). Catalysed by GTP diphosphokinase / guanosine-3',5'-bis(diphosphate) 3'-diphosphatase: BOO69_01665.
GTP => 3',5'-Cyclic GMP. GTP <=> 3',5'-Cyclic GMP + Diphosphate (R00434, EC 4.6.1.1). Catalysed by adenylate cyclase: BOO69_04095, BOO69_04230, BOO69_08990.
IDP <=> ITP. ATP + IDP <=> ADP + ITP (R00722, EC 2.7.4.6). Catalysed by nucleoside-diphosphate kinase: BOO69_09960.
ITP => IMP. ITP + H2O <=> IMP + Diphosphate (R00720, EC 3.6.1.66). Catalysed by XTP/dITP diphosphohydrolase: BOO69_18030; nucleoside triphosphate diphosphatase: BOO69_10070.
ADP-ribose => D-Ribose 5-phosphate. ADP-ribose + H2O <=> AMP + D-Ribose 5-phosphate (R01054, EC 3.6.1.13, 3.6.1.-). Catalysed by ADP-ribose diphosphatase: BOO69_09060.
alpha-D-Ribose 1-phosphate <=> D-Ribose 5-phosphate (R01057, EC 5.4.2.2, 5.4.2.7). Catalysed by phosphoglucomutase: BOO69_14510; phosphopentomutase: BOO69_04265; phosphomannomutase / phosphoglucomutase: BOO69_03535.
XTP => Xanthosine 5'-phosphate. XTP + H2O <=> Xanthosine 5'-phosphate + Diphosphate (R02720, EC 3.6.1.66). Catalysed by XTP/dITP diphosphohydrolase: BOO69_18030.
dIDP <=> dITP. ATP + dIDP <=> ADP + dITP (R03530, EC 2.7.4.6). Catalysed by nucleoside-diphosphate kinase: BOO69_09960.
dITP => 2'-Deoxyinosine 5'-phosphate. dITP + H2O <=> 2'-Deoxyinosine 5'-phosphate + Diphosphate (R03531, EC 3.6.1.66). Catalysed by XTP/dITP diphosphohydrolase: BOO69_18030.
2',3'-Cyclic AMP => 3'-AMP. 2',3'-Cyclic AMP + H2O <=> 3'-AMP (R03537, EC 3.1.4.16). Catalysed by 2',3'-cyclic-nucleotide 2'-phosphodiesterase: BOO69_05030.
3'-AMP => Adenosine. 3'-AMP + H2O <=> Adenosine + Orthophosphate (R01562, EC 3.1.3.6). Catalysed by 5'/3'-nucleotidase: BOO69_11115.
2',3'-Cyclic GMP => Guanosine 3'-phosphate. 2',3'-Cyclic GMP + H2O <=> Guanosine 3'-phosphate (R05135, EC 3.1.4.16). Catalysed by 2',3'-cyclic-nucleotide 2'-phosphodiesterase: BOO69_05030.
Guanosine 3'-phosphate => Guanosine. Guanosine 3'-phosphate + H2O <=> Guanosine + Orthophosphate (R02148, EC 3.1.3.6). Catalysed by 5'/3'-nucleotidase: BOO69_11115.
Sulfate => Adenylyl sulfate. ATP + Sulfate <=> Diphosphate + Adenylyl sulfate (R00529, EC 2.7.7.4). Catalysed by sulfate adenylyltransferase: BOO69_04090.

Modules complete in this genome:
De novo purine biosynthesis, PRPP + glutamine => IMP (M00048)
Adenine ribonucleotide biosynthesis, IMP => ADP,ATP (M00049)
Guanine ribonucleotide biosynthesis, IMP => GDP,GTP (M00050)
PRPP biosynthesis, ribose-5P => PRPP (M00005)
Guanine ribonucleotide degradation, GMP => Urate (M00959)
Adenine ribonucleotide degradation, AMP => Urate (M00958)
